Organism: Halovibrio variabilis. Proteins placed by automatic annotation (unreviewed entries).

Sub-pathway: pyridoxal 5'-phosphate from pyridoxine 5'-phosphate
Step 1 of 1: pyridoxal 5'-phosphate synthase (EC 1.4.3.5). Genes: pdxH (HVA01_06300, A0A511UK67)
  pyridoxine 5'-phosphate + O2 = pyridoxal 5'-phosphate + H2O2 [RHEA:15149]
  pyridoxamine 5'-phosphate + O2 + H2O = pyridoxal 5'-phosphate + H2O2 + NH4(+) [RHEA:15817]

Pathway: pyridoxal 5'-phosphate salvage (cofactor metabolism) in Halovibrio variabilis.
